# Xanthomonas arboricola pv. juglandis

Carbohydrate-active enzymes of this genome, by CAZy family (locus or protein name [GenBank protein]).
Taxonomy ID: 195709
Lineage: cellular organisms; Bacteria; Pseudomonadati; Pseudomonadota; Gammaproteobacteria; Lysobacterales; Lysobacteraceae; Xanthomonas; Xanthomonas arboricola
Glycoside Hydrolases (GH) in 101 proteins; GlycosylTransferases (GT) in 43 proteins; Polysaccharide Lyases (PL) in 6 proteins; Carbohydrate Esterases (CE) in 6 proteins; Carbohydrate-Binding Modules (CBM) in 15 proteins

GH1 (1): XSP_000508 [CAD0313035.1]
GH2 (5): XSP_003084 [CAD0335943.1]; XSP_000948 [CAD0316936.1]; XSP_001155 [CAD0318755.1]; XSP_004307 (fragment) [CAD0345529.1]; XSP_003656 [CAD0340785.1]
GH3 (7): XSP_004295 [CAD0345452.1]; XSP_001154 [CAD0318746.1]; XSP_002922 [CAD0334527.1]; XSP_000383 [CAD0311919.1]; XSP_003215 [CAD0337137.1]; XSP_001801 [CAD0324576.1]; XSP_003050 (NagZ) [CAD0335645.1]
GH4 (1): XSP_001149 [CAD0318703.1]
GH5 (5): XSP_000027 [CAD0308631.1]; XSP_001805 [CAD0324607.1]; XSP_000028 [CAD0308637.1]; XSP_004052 [CAD0343940.1]; XSP_000029 [CAD0308646.1]
GH5+CBM2 (1): XSP_003748 [CAD0341546.1]
GH8 (1): XSP_000714 (BcsZ) [CAD0314829.1]
GH9 (1): XSP_002626 [CAD0331935.1]
GH10 (2): XSP_004306 [CAD0345521.1]; XSP_004309 [CAD0345539.1]
GH12 (2): XSP_000737 [CAD0315037.1]; XSP_000738 [CAD0315046.1]
GH13 (6): XSP_002709 [CAD0332674.1]; XSP_000083 (TreS) [CAD0309148.1]; XSP_002714 [CAD0332716.1]; XSP_003989 (TreY) [CAD0343469.1]; XSP_003578 [CAD0340160.1]; XSP_000767 [CAD0315305.1]
GH15 (2): XSP_004183 [CAD0344787.1]; XSP_000998 [CAD0317374.1]
GH18 (1): XSP_001157 [CAD0318772.1]
GH19 (2): XSP_002719 [CAD0332762.1]; XSP_002753 [CAD0333064.1]
GH20 (1): XSP_001156 [CAD0318763.1]
GH23 (3): XSP_002559 [CAD0331315.1]; XSP_003645 [CAD0340695.1]; XSP_002864 [CAD0334008.1]
GH23+CBM50 (1): XSP_003336 [CAD0338182.1]
GH28 (2): XSP_003702 [CAD0341166.1]; XSP_002503 [CAD0330828.1]
GH29 (1): XSP_001158 [CAD0318782.1]
GH29+CBMnc+CBMnc (1): XSP_003086 [CAD0335961.1]
GH30 (1): XSP_003225 [CAD0337215.1]
GH31 (1): XSP_001782 [CAD0324404.1]
GH33 (1): XSP_001123 [CAD0318475.1]
GH35 (4): XSP_001781 [CAD0324394.1]; XSP_002652 [CAD0332169.1]; XSP_001152 [CAD0318731.1]; XSP_001146 [CAD0318679.1]
GH37 (1): XSP_003756 (TreA) [CAD0341606.1]
GH39 (1): XSP_004161 [CAD0344649.1]
GH43 (2): XSP_004313 [CAD0345568.1]; XSP_002645 [CAD0332107.1]
GH43+CBM91 (3): XSP_003117 [CAD0336247.1]; XSP_000098 [CAD0309273.1]; XSP_004294 [CAD0345446.1]
GH51 (1): XSP_003102 [CAD0336115.1]
GH53 (2): XSP_003083 [CAD0335934.1]; XSP_003809 [CAD0342047.1]
GH67 (1): XSP_004291 [CAD0345430.1]
GH73 (1): XSP_001990 (FlgJ) [CAD0326296.1]
GH74 (1): XSP_001779 [CAD0324370.1]
GH77 (1): XSP_003990 (MalQ) [CAD0343476.1]
GH84 (1): XSP_000323 [CAD0311412.1]
GH89 (1): XSP_003655 [CAD0340771.1]
GH92 (4): XSP_001147 [CAD0318690.1]; XSP_004472 [CAD0346471.1]; XSP_003222 [CAD0337193.1]; XSP_000788 [CAD0315502.1]
GH94 (1): XSP_004264 [CAD0345268.1]
GH95 (1): XSP_001783 [CAD0324420.1]
GH97 (2): XSP_002712 [CAD0332703.1]; XSP_000947 [CAD0316926.1]
GH103 (3): XSP_001038 [CAD0317732.1]; XSP_004348 [CAD0345739.1]; XSP_003701 (MltB) [CAD0341156.1]
GH104 (1): XSP_002340 [CAD0329360.1]
GH108 (1): XSP_001569 [CAD0322477.1]
GH113 (1): XSP_000708 [CAD0314775.1]
GH121 (1): XSP_002646 [CAD0332117.1]
GH125 (1): XSP_001148 [CAD0318695.1]
GH144 (1): XSP_002445 [CAD0330297.1]
GH146 (2): XSP_002641 [CAD0332068.1]; XSP_002638 [CAD0332043.1]
GHnc (4): XSP_002729 [CAD0332856.1]; XSP_002197 [CAD0328150.1]; XSP_000395 [CAD0312037.1]; XSP_003903 [CAD0342781.1]
GHnc+GH13 (1): XSP_000082 [CAD0309139.1]
GT1 (2): XSP_000331 [CAD0311493.1]; XSP_002679 [CAD0332405.1]
GT2 (13): XSP_000712 (BcsA) [CAD0314811.1]; XSP_001703 [CAD0323727.1]; XSP_003744 (MdoH) [CAD0341510.1]; XSP_004189 [CAD0344822.1]; XSP_003301 [CAD0337897.1]; XSP_001821 (PgaC) [CAD0324743.1]; XSP_000704 [CAD0314739.1]; XSP_000343 [CAD0311597.1]; XSP_002681 [CAD0332424.1]; XSP_000706 [CAD0314757.1]; XSP_000529 [CAD0313225.1]; XSP_001183 [CAD0319001.1]; XSP_000451 [CAD0312544.1]
GT2+GT2 (1): XSP_001969 [CAD0326110.1]
GT2+GTnc (1): XSP_001101 [CAD0318265.1]
GT4 (5): XSP_003362 [CAD0338350.1]; XSP_002692 [CAD0332530.1]; XSP_000790 [CAD0315526.1]; XSP_001709 [CAD0323786.1]; XSP_001710 [CAD0323796.1]
GT5 (1): XSP_003993 (GlgA) [CAD0343499.1]
GT19 (1): XSP_002966 (LpxB) [CAD0334904.1]
GT20 (1): XSP_000997 (OtsA) [CAD0317365.1]
GT25 (1): XSP_000149 [CAD0309745.1]
GT26 (1): XSP_002687 [CAD0332481.1]
GT28 (1): XSP_003597 (MurG) [CAD0340317.1]
GT30 (1): XSP_000793 [CAD0315554.1]
GT32 (1): XSP_002621 [CAD0331891.1]
GT41 (1): XSP_003456 [CAD0339163.1]
GT51 (4): XSP_000878 [CAD0316324.1]; XSP_003270 (PbpC) [CAD0337622.1]; XSP_001182 (MtgA) [CAD0318994.1]; XSP_001102 (MrcB) [CAD0318277.1]
GT70 (1): XSP_002689 [CAD0332500.1]
GT84+GH189+GH94 (1): XSP_000041 [CAD0308764.1]
GT94 (1): XSP_002691 [CAD0332520.1]
GTnc (4): XSP_003063 [CAD0335761.1]; XSP_003630 [CAD0340577.1]; XSP_002072 [CAD0327034.1]; XSP_000699 [CAD0314693.1]
PL1 (2): XSP_001224 [CAD0319394.1]; XSP_002501 [CAD0330817.1]
PL3 (1): XSP_003925 [CAD0342958.1]
PL4 (1): XSP_000739 [CAD0315056.1]
PL6 (1): XSP_003209 [CAD0337073.1]
PL17 (1): XSP_003210 [CAD0337081.1]
CE4 (1): XSP_000270 (PuuE) [CAD0310893.1]
CE9 (1): XSP_003649 (NagA) [CAD0340726.1]
CE11 (1): XSP_003591 [CAD0340264.1]
CE12 (1): XSP_000103 [CAD0309314.1]
CE20 (2): XSP_001780 [CAD0324381.1]; XSP_004292 [CAD0345434.1]
CBM48+GH13 (5): XSP_003991 (TreZ) [CAD0343484.1]; XSP_003992 [CAD0343491.1]; XSP_000084 (GlgB) [CAD0309154.1]; XSP_000968 (GlgX) [CAD0317108.1]; XSP_003987 (GlgX) [CAD0343453.1]
CBM50 (4): XSP_000445 [CAD0312490.1]; XSP_001737 [CAD0324031.1]; XSP_000410 [CAD0312180.1]; XSP_000159 [CAD0309840.1]